# ADGRB3
Organism: Bos taurus

Ligands in cell-cell communication lists:
- C1QL1: listed by ConnectomeDB2025; inferred from the human pair; PMID 21262840
- C1QL2: listed by ConnectomeDB2025; inferred from the human pair; PMID 21262840
- C1QL3: listed by ConnectomeDB2025; inferred from the human pair; PMID 21262840, 33337553
- C1QL4: listed by ConnectomeDB2025; inferred from the human pair; PMID 21262840
- RTN4R: listed by ConnectomeDB2025; inferred from the human pair; PMID 34758294
- RTN4RL1: listed by ConnectomeDB2025; inferred from the human pair; PMID 34758294
- RTN4RL2: listed by ConnectomeDB2025; inferred from the human pair; PMID 34758294